# Tryptophan metabolism - Deinococcus metallilatus
KEGG pathway dmb00380
Organism: Deinococcus metallilatus (Prokaryotes > Bacteria > Deinococcota > Deinococcus)
Derived from the reference map by orthology, which does not show that the pathway is active here.
Class: Metabolism > Amino acid metabolism

[Reactions]
* L-Tryptophan => L-Formylkynurenine. L-Tryptophan + Oxygen <=> L-Formylkynurenine (R00678, EC 1.13.11.11). Catalysed by tryptophan 2,3-dioxygenase: E5F05_03730.
* L-Formylkynurenine => L-Kynurenine. L-Formylkynurenine + H2O <=> Formate + L-Kynurenine (R01959, EC 3.5.1.9). Catalysed by arylformamidase: E5F05_16510.
* 3-Hydroxy-L-kynurenine => 3-Hydroxyanthranilate. 3-Hydroxy-L-kynurenine + H2O <=> 3-Hydroxyanthranilate + L-Alanine (R02668, EC 3.7.1.3). Catalysed by kynureninase: kynU (E5F05_16505).
* 3-Hydroxyanthranilate => Cinnavalininate. 2 3-Hydroxyanthranilate + 4 Oxygen <=> Cinnavalininate + 2 Superoxide + 2 Hydrogen peroxide + 2 H+ (R02670, EC 1.11.1.6). Catalysed by catalase: E5F05_05255, E5F05_08705.
* Indole-3-acetaldehyde => Indole-3-acetate. Indole-3-acetaldehyde + NAD+ + H2O <=> Indole-3-acetate + NADH + H+ (R02678, EC 1.2.1.3). Catalysed by aldehyde dehydrogenase (NAD+): E5F05_10850.
* (Indol-3-yl)acetamide => Indole-3-acetate. (Indol-3-yl)acetamide + H2O <=> Indole-3-acetate + Ammonia (R03096, EC 3.5.1.4). Catalysed by amidase: E5F05_11460, E5F05_12245.
* L-Formylkynurenine => Formylanthranilate. L-Formylkynurenine + H2O <=> Formylanthranilate + L-Alanine (R03936, EC 3.7.1.3). Catalysed by kynureninase: kynU.
* Formylanthranilate => Anthranilate. Formylanthranilate + H2O <=> Formate + Anthranilate (R00988, EC 3.5.1.9). Catalysed by arylformamidase: E5F05_16510.
* L-Kynurenine => Anthranilate. L-Kynurenine + H2O <=> Anthranilate + L-Alanine (R00987, EC 3.7.1.3). Catalysed by kynureninase: kynU.
* 3-Hydroxykynurenamine => 4,8-Dihydroxyquinoline. 3-Hydroxykynurenamine + Oxygen <=> 4,8-Dihydroxyquinoline + Ammonia + Hydrogen peroxide (R04907, EC 1.4.3.4). Catalysed by monoamine oxidase: E5F05_19340.
* 2-Oxoadipate => Glutaryl-CoA. 2-Oxoadipate + CoA + NAD+ <=> Glutaryl-CoA + CO2 + NADH + H+ (R01933, EC 1.2.1.-). Catalysed by dihydrolipoyl dehydrogenase: lpdA (E5F05_06765), lpdA (E5F05_07665); 2-oxoglutarate dehydrogenase E2 component (dihydrolipoamide succinyltransferase): odhB (E5F05_06680).
* Glutaryl-CoA => Crotonoyl-CoA. Glutaryl-CoA + Electron-transferring flavoprotein <=> Crotonoyl-CoA + Reduced electron-transferring flavoprotein + CO2 (R02488, EC 1.3.8.6). Catalysed by glutaryl-CoA dehydrogenase: E5F05_14290, E5F05_20210.
* Acetoacetyl-CoA => Acetyl-CoA. 2 Acetyl-CoA <=> CoA + Acetoacetyl-CoA (R00238, EC 2.3.1.9). Catalysed by acetyl-CoA C-acetyltransferase: E5F05_11320, E5F05_17960.
* 5-Hydroxy-N-formylkynurenine => 5-Hydroxykynurenine. 5-Hydroxy-N-formylkynurenine + H2O <=> 5-Hydroxykynurenine + Formate (R04911, EC 3.5.1.9). Catalysed by arylformamidase: E5F05_16510.
* 5-Hydroxykynurenamine => 4,6-Dihydroxyquinoline. 5-Hydroxykynurenamine + H2O + Oxygen <=> 4,6-Dihydroxyquinoline + Ammonia + Hydrogen peroxide + H2O (R04908, EC 1.4.3.4). Catalysed by monoamine oxidase: E5F05_19340.
* Serotonin => 5-Hydroxyindoleacetaldehyde. Serotonin + H2O + Oxygen <=> 5-Hydroxyindoleacetaldehyde + Ammonia + Hydrogen peroxide (R02908, EC 1.4.3.4). Catalysed by monoamine oxidase: E5F05_19340.
* 5-Hydroxyindoleacetaldehyde => 5-Hydroxyindoleacetate. 5-Hydroxyindoleacetaldehyde + NAD+ + H2O <=> 5-Hydroxyindoleacetate + H+ + NADH (R04903, EC 1.2.1.3). Catalysed by aldehyde dehydrogenase (NAD+): E5F05_10850.
* Tryptamine => Indole-3-acetaldehyde. Tryptamine + H2O + Oxygen <=> Indole-3-acetaldehyde + Ammonia + Hydrogen peroxide (R02173, EC 1.4.3.4). Catalysed by monoamine oxidase: E5F05_19340.
